One subsystem of AGORA2 Anaerococcus hydrogenalis ACS 025 V Sch4, a genome-scale metabolic model of Anaerococcus hydrogenalis ACS 025 V Sch4, version 2.01: 10 reactions and 16 genes.

1. 2-Hydroxybutyrate:NAD+ Oxidoreductase, EC 1.1.1.27
   2-Hydroxybutyrate + NAD+ <-> 2-Oxobutanoate + H+ + NADH  (cytosol)
   Genes: HMPREF9246_RS05875 or WP_004816524.1 or HMPREF9246_RS02055 or CJ192_RS03120

2. 2-Oxobutanoate formate lyase, EC 2.3.1.54
   2-Oxobutanoate + CoA -> Formate + Propanoyl-CoA  (cytosol)
   Genes: HMPREF9246_RS07230 or HMPREF9246_RS07175

3. Phosphate acetyltransferase, EC 2.3.1.8
   phosphate + Propanoyl-CoA -> CoA + Propanoyl phosphate  (cytosol)
   Genes: HMPREF9246_RS01625 or WP_004815775.1

4. Propionate kinase, EC 2.7.2.1
   ADP + Propanoyl phosphate <-> ATP + Propionate  (cytosol)
   Genes: HMPREF9246_RS07535 or WP_004818172.1

5. S 2 Methyl 3 oxopropanoyl CoA pyruvate carboxyltransferase
   (S)-methylmalonyl-CoA(5-) + Pyruvate <-> Oxaloacetate + Propanoyl-CoA  (cytosol)
   Genes: WP_004816832.1 or HMPREF9246_RS02950 or CJ192_RS07650

6. Malonyl CoA pyruvate carboxytransferase
   Malonyl-CoA + Pyruvate <-> Acetyl-CoA + Oxaloacetate  (cytosol)
   Genes: WP_004816832.1 or HMPREF9246_RS02950 or CJ192_RS07650

7. ATP:branched-chain-fatty-acid 1-phosphotransferase
   ATP + H+ + Isobutyrate, 2-Methylpropanoate <-> 2-Methylpropanoyl phosphate + ADP  (cytosol)
   Genes: WP_004818872.1

8. Methylmalonyl-CoA mutase, EC 5.4.99.2
   Succinyl-CoA <-> (R)-methylmalonyl-CoA(5-)  (cytosol)

9. methylmalonyl-CoA epimerase, EC 5.1.99.1
   (R)-methylmalonyl-CoA(5-) <-> (S)-methylmalonyl-CoA(5-)  (cytosol)

10. 3-Oxopropanoate:NADP+ oxidoreductase (decarboxylating, CoA-acetylating)
   CoA + 3-oxopropanoate + NADP+ <-> H+ + Malonyl-CoA + NADPH  (cytosol)
   Genes: HMPREF9246_RS09530 or WP_004818851.1

Subsystem: Propanoate metabolism